# Fatty acid degradation - Cololabis saira (Pacific saury)
KEGG pathway csai00071
Organism: Cololabis saira (Pacific saury) (Eukaryotes > Animals > Fishes > other Teleostei)
Derived from the reference map by orthology, which does not show that the pathway is active here.
Class: Metabolism > Lipid metabolism

## beta-Oxidation (module M00087, complete in this genome)
(1) Palmitoyl-CoA => trans-Hexadec-2-enoyl-CoA. Palmitoyl-CoA + FAD <=> trans-Hexadec-2-enoyl-CoA + FADH2 (R01279, EC 1.3.3.6, 1.3.8.7, 1.3.8.8, 1.3.8.9). Catalysed by acyl-CoA oxidase: 133419974, acox3 (133420373), 133448586, 133449824; acyl-CoA dehydrogenase: acadm (133452550); long-chain-acyl-CoA dehydrogenase: acadl (133424889); very long chain acyl-CoA dehydrogenase: acadvl (133420004).
(2) trans-Hexadec-2-enoyl-CoA <=> (S)-3-Hydroxyhexadecanoyl-CoA. (S)-3-Hydroxyhexadecanoyl-CoA <=> trans-Hexadec-2-enoyl-CoA + H2O (R04738, EC 4.2.1.17). Catalysed by enoyl-CoA hydratase: echs1 (133463788); enoyl-CoA hydratase / 3-hydroxyacyl-CoA dehydrogenase / 3,2-trans-enoyl-CoA isomerase: ehhadh (133446002); enoyl-CoA hydratase / long-chain 3-hydroxyacyl-CoA dehydrogenase: hadhab (133462898).
(3) (S)-3-Hydroxyhexadecanoyl-CoA <=> 3-Oxopalmitoyl-CoA. (S)-3-Hydroxyhexadecanoyl-CoA + NAD+ <=> 3-Oxopalmitoyl-CoA + NADH + H+ (R04737, EC 1.1.1.211, 1.1.1.35). Catalysed by 3-hydroxyacyl-CoA dehydrogenase: hadh (133439892); enoyl-CoA hydratase / 3-hydroxyacyl-CoA dehydrogenase / 3,2-trans-enoyl-CoA isomerase: ehhadh; enoyl-CoA hydratase / long-chain 3-hydroxyacyl-CoA dehydrogenase: hadhab.
(4) 3-Oxopalmitoyl-CoA <=> Tetradecanoyl-CoA + Acetyl-CoA. Tetradecanoyl-CoA + Acetyl-CoA <=> CoA + 3-Oxopalmitoyl-CoA (R03991, EC 2.3.1.16). Catalysed by acetyl-CoA acyltransferase 2: acaa2 (133451127); acetyl-CoA acyltransferase: hadhb (133418559); acetyl-CoA acyltransferase 1: acaa1 (133446073).
(5) Tetradecanoyl-CoA => trans-Tetradec-2-enoyl-CoA. Tetradecanoyl-CoA + FAD <=> trans-Tetradec-2-enoyl-CoA + FADH2 (R03990, EC 1.3.3.6, 1.3.8.7, 1.3.8.8, 1.3.8.9). Catalysed by acyl-CoA oxidase: 133419974, acox3, 133448586, 133449824; acyl-CoA dehydrogenase: acadm; long-chain-acyl-CoA dehydrogenase: acadl; very long chain acyl-CoA dehydrogenase: acadvl.
(6) trans-Tetradec-2-enoyl-CoA <=> (S)-3-Hydroxytetradecanoyl-CoA. (S)-3-Hydroxytetradecanoyl-CoA <=> trans-Tetradec-2-enoyl-CoA + H2O (R04740, EC 4.2.1.17). Catalysed by enoyl-CoA hydratase: echs1; enoyl-CoA hydratase / 3-hydroxyacyl-CoA dehydrogenase / 3,2-trans-enoyl-CoA isomerase: ehhadh; enoyl-CoA hydratase / long-chain 3-hydroxyacyl-CoA dehydrogenase: hadhab.
(7) (S)-3-Hydroxytetradecanoyl-CoA <=> 3-Oxotetradecanoyl-CoA. (S)-3-Hydroxytetradecanoyl-CoA + NAD+ <=> 3-Oxotetradecanoyl-CoA + NADH (R04739, EC 1.1.1.211, 1.1.1.35). Catalysed by 3-hydroxyacyl-CoA dehydrogenase: hadh; enoyl-CoA hydratase / 3-hydroxyacyl-CoA dehydrogenase / 3,2-trans-enoyl-CoA isomerase: ehhadh; enoyl-CoA hydratase / long-chain 3-hydroxyacyl-CoA dehydrogenase: hadhab.
(8) 3-Oxotetradecanoyl-CoA <=> Lauroyl-CoA + Acetyl-CoA. Lauroyl-CoA + Acetyl-CoA <=> CoA + 3-Oxotetradecanoyl-CoA (R03858, EC 2.3.1.16). Catalysed by acetyl-CoA acyltransferase 2: acaa2; acetyl-CoA acyltransferase: hadhb; acetyl-CoA acyltransferase 1: acaa1.
(9) Lauroyl-CoA => 2-trans-Dodecenoyl-CoA. Lauroyl-CoA + FAD <=> 2-trans-Dodecenoyl-CoA + FADH2 (R03857, EC 1.3.3.6, 1.3.8.7, 1.3.8.8). Catalysed by acyl-CoA oxidase: 133419974, acox3, 133448586, 133449824; acyl-CoA dehydrogenase: acadm; long-chain-acyl-CoA dehydrogenase: acadl.
(10) 2-trans-Dodecenoyl-CoA <=> (S)-3-Hydroxydodecanoyl-CoA. (S)-3-Hydroxydodecanoyl-CoA <=> 2-trans-Dodecenoyl-CoA + H2O (R04170, EC 4.2.1.17). Catalysed by enoyl-CoA hydratase: echs1; enoyl-CoA hydratase / 3-hydroxyacyl-CoA dehydrogenase / 3,2-trans-enoyl-CoA isomerase: ehhadh; enoyl-CoA hydratase / long-chain 3-hydroxyacyl-CoA dehydrogenase: hadhab.
(11) (S)-3-Hydroxydodecanoyl-CoA <=> 3-Oxododecanoyl-CoA. (S)-3-Hydroxydodecanoyl-CoA + NAD+ <=> 3-Oxododecanoyl-CoA + NADH + H+ (R04741, EC 1.1.1.211, 1.1.1.35). Catalysed by 3-hydroxyacyl-CoA dehydrogenase: hadh; enoyl-CoA hydratase / 3-hydroxyacyl-CoA dehydrogenase / 3,2-trans-enoyl-CoA isomerase: ehhadh; enoyl-CoA hydratase / long-chain 3-hydroxyacyl-CoA dehydrogenase: hadhab.
(12) 3-Oxododecanoyl-CoA <=> Decanoyl-CoA + Acetyl-CoA. Decanoyl-CoA + Acetyl-CoA <=> CoA + 3-Oxododecanoyl-CoA (R04742, EC 2.3.1.16). Catalysed by acetyl-CoA acyltransferase 2: acaa2; acetyl-CoA acyltransferase: hadhb; acetyl-CoA acyltransferase 1: acaa1.
(13) Decanoyl-CoA => trans-Dec-2-enoyl-CoA. Decanoyl-CoA + FAD <=> trans-Dec-2-enoyl-CoA + FADH2 (R04754, EC 1.3.3.6, 1.3.8.7, 1.3.8.8). Catalysed by acyl-CoA oxidase: 133419974, acox3, 133448586, 133449824; acyl-CoA dehydrogenase: acadm; long-chain-acyl-CoA dehydrogenase: acadl.
(14) trans-Dec-2-enoyl-CoA <=> (S)-Hydroxydecanoyl-CoA. (S)-Hydroxydecanoyl-CoA <=> trans-Dec-2-enoyl-CoA + H2O (R04744, EC 4.2.1.17). Catalysed by enoyl-CoA hydratase: echs1; enoyl-CoA hydratase / 3-hydroxyacyl-CoA dehydrogenase / 3,2-trans-enoyl-CoA isomerase: ehhadh; enoyl-CoA hydratase / long-chain 3-hydroxyacyl-CoA dehydrogenase: hadhab.
(15) (S)-Hydroxydecanoyl-CoA <=> 3-Oxodecanoyl-CoA. (S)-Hydroxydecanoyl-CoA + NAD+ <=> 3-Oxodecanoyl-CoA + NADH + H+ (R04743, EC 1.1.1.211, 1.1.1.35). Catalysed by 3-hydroxyacyl-CoA dehydrogenase: hadh; enoyl-CoA hydratase / 3-hydroxyacyl-CoA dehydrogenase / 3,2-trans-enoyl-CoA isomerase: ehhadh; enoyl-CoA hydratase / long-chain 3-hydroxyacyl-CoA dehydrogenase: hadhab.
(16) 3-Oxodecanoyl-CoA <=> Octanoyl-CoA + Acetyl-CoA. Octanoyl-CoA + Acetyl-CoA <=> CoA + 3-Oxodecanoyl-CoA (R03778, EC 2.3.1.16). Catalysed by acetyl-CoA acyltransferase 2: acaa2; acetyl-CoA acyltransferase: hadhb; acetyl-CoA acyltransferase 1: acaa1.
(17) Octanoyl-CoA => trans-Oct-2-enoyl-CoA. Octanoyl-CoA + FAD <=> trans-Oct-2-enoyl-CoA + FADH2 (R03777, EC 1.3.3.6, 1.3.8.7, 1.3.8.8). Catalysed by acyl-CoA oxidase: 133419974, acox3, 133448586, 133449824; acyl-CoA dehydrogenase: acadm; long-chain-acyl-CoA dehydrogenase: acadl.
(18) trans-Oct-2-enoyl-CoA <=> (S)-3-Hydroxyoctanoyl-CoA. (S)-3-Hydroxyoctanoyl-CoA <=> trans-Oct-2-enoyl-CoA + H2O (R04746, EC 4.2.1.17). Catalysed by enoyl-CoA hydratase: echs1; enoyl-CoA hydratase / 3-hydroxyacyl-CoA dehydrogenase / 3,2-trans-enoyl-CoA isomerase: ehhadh; enoyl-CoA hydratase / long-chain 3-hydroxyacyl-CoA dehydrogenase: hadhab.
(19) (S)-3-Hydroxyoctanoyl-CoA <=> 3-Oxooctanoyl-CoA. (S)-3-Hydroxyoctanoyl-CoA + NAD+ <=> 3-Oxooctanoyl-CoA + NADH + H+ (R04745, EC 1.1.1.211, 1.1.1.35). Catalysed by 3-hydroxyacyl-CoA dehydrogenase: hadh; enoyl-CoA hydratase / 3-hydroxyacyl-CoA dehydrogenase / 3,2-trans-enoyl-CoA isomerase: ehhadh; enoyl-CoA hydratase / long-chain 3-hydroxyacyl-CoA dehydrogenase: hadhab.
(20) 3-Oxooctanoyl-CoA <=> Hexanoyl-CoA + Acetyl-CoA. Hexanoyl-CoA + Acetyl-CoA <=> CoA + 3-Oxooctanoyl-CoA (R04747, EC 2.3.1.16). Catalysed by acetyl-CoA acyltransferase 2: acaa2; acetyl-CoA acyltransferase: hadhb; acetyl-CoA acyltransferase 1: acaa1.
(21) Hexanoyl-CoA => trans-Hex-2-enoyl-CoA. Hexanoyl-CoA + FAD <=> trans-Hex-2-enoyl-CoA + FADH2 (R04751, EC 1.3.3.6, 1.3.8.1, 1.3.8.5, 1.3.8.7, 1.3.8.8). Catalysed by acyl-CoA oxidase: 133419974, acox3, 133448586, 133449824; butyryl-CoA dehydrogenase: acads (133455157); acyl-CoA dehydrogenase: acadm; long-chain-acyl-CoA dehydrogenase: acadl; short-chain 2-methylacyl-CoA dehydrogenase: acadsb (133418866).
(22) trans-Hex-2-enoyl-CoA <=> (S)-Hydroxyhexanoyl-CoA. (S)-Hydroxyhexanoyl-CoA <=> trans-Hex-2-enoyl-CoA + H2O (R04749, EC 4.2.1.17). Catalysed by enoyl-CoA hydratase: echs1; enoyl-CoA hydratase / 3-hydroxyacyl-CoA dehydrogenase / 3,2-trans-enoyl-CoA isomerase: ehhadh; enoyl-CoA hydratase / long-chain 3-hydroxyacyl-CoA dehydrogenase: hadhab.
(23) (S)-Hydroxyhexanoyl-CoA <=> 3-Oxohexanoyl-CoA. (S)-Hydroxyhexanoyl-CoA + NAD+ <=> 3-Oxohexanoyl-CoA + NADH + H+ (R04748, EC 1.1.1.211, 1.1.1.35). Catalysed by 3-hydroxyacyl-CoA dehydrogenase: hadh; enoyl-CoA hydratase / 3-hydroxyacyl-CoA dehydrogenase / 3,2-trans-enoyl-CoA isomerase: ehhadh; enoyl-CoA hydratase / long-chain 3-hydroxyacyl-CoA dehydrogenase: hadhab.
(24) 3-Oxohexanoyl-CoA <=> Butanoyl-CoA + Acetyl-CoA. Acetyl-CoA + Butanoyl-CoA <=> CoA + 3-Oxohexanoyl-CoA (R01177, EC 2.3.1.16, 2.3.1.9). Catalysed by acetyl-CoA C-acetyltransferase: acat1 (133459871), acat2 (133464481); acetyl-CoA acyltransferase 2: acaa2; acetyl-CoA acyltransferase: hadhb; acetyl-CoA acyltransferase 1: acaa1.
(25) Butanoyl-CoA => Crotonoyl-CoA. Butanoyl-CoA + FAD <=> FADH2 + Crotonoyl-CoA (R01175, EC 1.3.3.6, 1.3.8.1, 1.3.8.7). Catalysed by acyl-CoA oxidase: 133419974, acox3, 133448586, 133449824; butyryl-CoA dehydrogenase: acads; acyl-CoA dehydrogenase: acadm; short-chain 2-methylacyl-CoA dehydrogenase: acadsb.
(26) Crotonoyl-CoA <=> (S)-3-Hydroxybutanoyl-CoA. (S)-3-Hydroxybutanoyl-CoA <=> Crotonoyl-CoA + H2O (R03026, EC 4.2.1.17). Catalysed by enoyl-CoA hydratase: echs1; enoyl-CoA hydratase / 3-hydroxyacyl-CoA dehydrogenase / 3,2-trans-enoyl-CoA isomerase: ehhadh; enoyl-CoA hydratase / long-chain 3-hydroxyacyl-CoA dehydrogenase: hadhab.
(27) (S)-3-Hydroxybutanoyl-CoA <=> Acetoacetyl-CoA. (S)-3-Hydroxybutanoyl-CoA + NAD+ <=> Acetoacetyl-CoA + NADH + H+ (R01975, EC 1.1.1.35). Catalysed by 3-hydroxyacyl-CoA dehydrogenase: hadh; enoyl-CoA hydratase / 3-hydroxyacyl-CoA dehydrogenase / 3,2-trans-enoyl-CoA isomerase: ehhadh.
(28) Acetoacetyl-CoA <=> Acetyl-CoA. 2 Acetyl-CoA <=> CoA + Acetoacetyl-CoA (R00238, EC 2.3.1.16, 2.3.1.9). Catalysed by acetyl-CoA C-acetyltransferase: acat1, acat2; acetyl-CoA acyltransferase 2: acaa2; acetyl-CoA acyltransferase: hadhb; acetyl-CoA acyltransferase 1: acaa1.

## Further reactions
  Hexadecanoic acid <=> Palmitoyl-CoA. ATP + Hexadecanoic acid + CoA <=> AMP + Palmitoyl-CoA + Diphosphate (R01280, EC 6.2.1.3). Catalysed by long-chain-fatty-acid---CoA ligase: acsl5 (133419888), acsl1a (133433964), acsl3a (133441461), acsl4a (133447222), acsl2 (133450353), acsl3b (133452676), acsl6 (133460029); long-chain-fatty-acid---CoA ligase: 133450738, acsbg2 (133458640).
  L-Palmitoylcarnitine => Palmitoyl-CoA. Palmitoyl-CoA + L-Carnitine <=> CoA + L-Palmitoylcarnitine (R01923, EC 2.3.1.21). Catalysed by carnitine O-palmitoyltransferase 1, liver isoform: 133419677, cpt1ab (133444031), cpt1b (133444318); carnitine O-palmitoyltransferase 2: cpt2 (133457955).
  Glutaryl-CoA => Crotonoyl-CoA. Glutaryl-CoA + FAD <=> FADH2 + Crotonoyl-CoA + CO2 (R02487, EC 1.3.8.6). Catalysed by glutaryl-CoA dehydrogenase: gcdhb (133421446).
  cis,cis-3,6-Dodecadienoyl-CoA <=> trans,cis-Lauro-2,6-dienoyl-CoA (R04756, EC 5.3.3.8). Catalysed by enoyl-CoA hydratase / 3-hydroxyacyl-CoA dehydrogenase / 3,2-trans-enoyl-CoA isomerase: ehhadh; Delta3-Delta2-enoyl-CoA isomerase: eci1 (133422197); Delta3-Delta2-enoyl-CoA isomerase: eci2 (133423720).
  Primary alcohol <=> Aldehyde. Primary alcohol + NAD+ <=> Aldehyde + NADH + H+ (R00623, EC 1.1.1.1). Catalysed by S-(hydroxymethyl)glutathione dehydrogenase / alcohol dehydrogenase: 133446792, 133446899, 133456669, 133462509, 133462592.
  Aldehyde <=> Fatty acid. Aldehyde + NAD+ + H2O <=> Fatty acid + NADH + H+ (R00631, EC 1.2.1.3). Catalysed by aldehyde dehydrogenase (NAD+): 133424587, 133424906, 133442209, aldh3a2b (133459594); aldehyde dehydrogenase family 9 member A1: aldh9a1b (133453074), 133457960; aldehyde dehydrogenase family 7 member A1: 133457811, 133458463.
  Fatty acid => omega-Hydroxy fatty acid. Fatty acid + Oxygen + [Reduced NADPH---hemoprotein reductase] <=> omega-Hydroxy fatty acid + [Oxidized NADPH---hemoprotein reductase] + H2O (R01348, EC 1.14.14.80). Catalysed by long-chain fatty acid omega-monooxygenase: cyp2u1 (133451493).

## Modules complete in this genome
  beta-Oxidation, acyl-CoA synthesis (M00086)
  beta-Oxidation (M00087)
